A KEGG organism pathway
Organism: Corynebacterium vitaeruminis (Prokaryotes > Bacteria > Actinomycetota > Corynebacterium)
Derived from the reference map by orthology, which does not show that the pathway is active here.

Reaction sequence 1:
(1) L-Glutamate => L-Glutamyl 5-phosphate. ATP + L-Glutamate <=> ADP + L-Glutamyl 5-phosphate (R00239, EC 2.7.2.11). Catalysed by glutamate 5-kinase: B843_09830.
(2) L-Glutamyl 5-phosphate => L-Glutamate 5-semialdehyde. L-Glutamate 5-semialdehyde + Orthophosphate + NADP+ <=> L-Glutamyl 5-phosphate + NADPH + H+ (R03313, EC 1.2.1.41). Catalysed by glutamate-5-semialdehyde dehydrogenase: proA (B843_09825).
(3) L-Glutamate 5-semialdehyde <=> (S)-1-Pyrroline-5-carboxylate. L-Glutamate 5-semialdehyde <=> (S)-1-Pyrroline-5-carboxylate + H2O (R03314). Non-enzymatic.
(4) (S)-1-Pyrroline-5-carboxylate <=> L-Proline. L-Proline + NADP+ <=> (S)-1-Pyrroline-5-carboxylate + NADPH + H+ (R01251, EC 1.5.1.2). Catalysed by pyrroline-5-carboxylate reductase: B843_01845.

Reaction sequence 2:
(1) L-Proline => (S)-1-Pyrroline-5-carboxylate. L-Proline + Quinone <=> (S)-1-Pyrroline-5-carboxylate + Hydroquinone (R01253, EC 1.5.5.2). Catalysed by RHH-type transcriptional regulator, proline utilization regulon repressor / proline dehydrogenase / delta 1-pyrroline-5-carboxylate dehydrogenase: B843_08195.
(2) (S)-1-Pyrroline-5-carboxylate <=> L-Glutamate 5-semialdehyde. L-Glutamate 5-semialdehyde <=> (S)-1-Pyrroline-5-carboxylate + H2O (R03314). Non-enzymatic.
(3) L-Glutamate 5-semialdehyde => L-Glutamate. L-Glutamate 5-semialdehyde + NADP+ + H2O <=> L-Glutamate + NADPH + H+ (R13148, EC 1.2.1.88). Catalysed by RHH-type transcriptional regulator, proline utilization regulon repressor / proline dehydrogenase / delta 1-pyrroline-5-carboxylate dehydrogenase: B843_08195.

Further reactions:
  (S)-1-Pyrroline-5-carboxylate <=> L-Proline. L-Proline + NAD+ <=> (S)-1-Pyrroline-5-carboxylate + NADH + H+ (R01248, EC 1.5.1.2). Catalysed by pyrroline-5-carboxylate reductase: B843_01845.
  4-Guanidinobutanamide => 4-Guanidinobutanoate. 4-Guanidinobutanamide + H2O <=> 4-Guanidinobutanoate + Ammonia (R03180, EC 3.5.1.4). Catalysed by amidase: B843_01605.
  Creatinine <=> Creatine. Creatinine + H2O <=> Creatine (R01884, EC 3.5.2.10). Catalysed by creatinine amidohydrolase: B843_00380.
  Creatinine => N-Methylhydantoin. Creatinine + H2O <=> N-Methylhydantoin + Ammonia (R02922, EC 3.5.4.21). Catalysed by cytosine/creatinine deaminase: B843_00390.
  L-Glutamate 5-semialdehyde => L-Glutamate. L-Glutamate 5-semialdehyde + NAD+ + H2O <=> L-Glutamate + NADH + H+ (R00245, EC 1.2.1.88). Catalysed by RHH-type transcriptional regulator, proline utilization regulon repressor / proline dehydrogenase / delta 1-pyrroline-5-carboxylate dehydrogenase: B843_08195.
  (S)-1-Pyrroline-5-carboxylate => L-Glutamate. (S)-1-Pyrroline-5-carboxylate + NAD+ + 2 H2O <=> L-Glutamate + NADH + H+ (R00707, EC 1.2.1.88). Catalysed by RHH-type transcriptional regulator, proline utilization regulon repressor / proline dehydrogenase / delta 1-pyrroline-5-carboxylate dehydrogenase: B843_08195.
  L-1-Pyrroline-3-hydroxy-5-carboxylate => Hydroxyproline. Hydroxyproline + NAD+ <=> L-1-Pyrroline-3-hydroxy-5-carboxylate + NADH + H+ (R03291, EC 1.5.1.2). Catalysed by pyrroline-5-carboxylate reductase: B843_01845.
  L-1-Pyrroline-3-hydroxy-5-carboxylate => Hydroxyproline. Hydroxyproline + NADP+ <=> L-1-Pyrroline-3-hydroxy-5-carboxylate + NADPH + H+ (R03293, EC 1.5.1.2). Catalysed by pyrroline-5-carboxylate reductase: B843_01845.
  L-4-Hydroxyglutamate semialdehyde => L-erythro-4-Hydroxyglutamate. L-erythro-4-Hydroxyglutamate + NADH + H+ <=> L-4-Hydroxyglutamate semialdehyde + NAD+ + H2O (R05051, EC 1.2.1.88). Catalysed by RHH-type transcriptional regulator, proline utilization regulon repressor / proline dehydrogenase / delta 1-pyrroline-5-carboxylate dehydrogenase: B843_08195.
  L-1-Pyrroline-3-hydroxy-5-carboxylate => L-erythro-4-Hydroxyglutamate. L-1-Pyrroline-3-hydroxy-5-carboxylate + NAD+ + 2 H2O <=> L-erythro-4-Hydroxyglutamate + NADH + H+ (R04444, EC 1.2.1.88). Catalysed by RHH-type transcriptional regulator, proline utilization regulon repressor / proline dehydrogenase / delta 1-pyrroline-5-carboxylate dehydrogenase: B843_08195.
  L-1-Pyrroline-3-hydroxy-5-carboxylate => L-erythro-4-Hydroxyglutamate. L-1-Pyrroline-3-hydroxy-5-carboxylate + NADP+ + 2 H2O <=> L-erythro-4-Hydroxyglutamate + NADPH + H+ (R04445, EC 1.2.1.88). Catalysed by RHH-type transcriptional regulator, proline utilization regulon repressor / proline dehydrogenase / delta 1-pyrroline-5-carboxylate dehydrogenase: B843_08195.

This pathway is Arginine and proline metabolism - Corynebacterium vitaeruminis.
KEGG pathway cvt00330
Class: Metabolism > Amino acid metabolism

Modules complete in this genome:
  Proline biosynthesis, glutamate => proline (M00015)
  Proline degradation, proline => glutamate (M00970)
